Membrane Lipid Metabolism in Streptomyces autolyticus CGMCC0516
Subsystem of EMBL GEMs Streptomyces autolyticus CGMCC0516, a genome-scale metabolic model of Streptomyces autolyticus CGMCC0516. It holds 53 reactions and 39 genes.
The model file names no subsystems; reactions are grouped by the subsystem or pathway that their identifiers have in BiGG, VMH, KEGG or MetaCyc, so a group may be only a fragment of its pathway.

reaction | equation | compartment | EC | gene rule | PMID
ACOAD1f: Acyl-CoA dehydrogenase (butanoyl-CoA) | Butanoyl-CoA + FAD ⇌ Crotonoyl-CoA + FADH2 | cytosol | 1.3.99.3 | WP_069860326.1 or WP_069867503.1 or WP_069871358.1 or WP_079256078.1 or WP_079257894.1 or WP_079258295.1 or WP_079260733.1 | -
ECOAH1: 3-hydroxyacyl-CoA dehydratase (3-hydroxybutanoyl-CoA) | (S)-3-Hydroxybutanoyl-CoA ⇌ Crotonoyl-CoA + H2O | cytosol | 4.2.1.55 | WP_069864913.1 or WP_069865074.1 or WP_069871492.1 or WP_069873458.1 or WP_079255926.1 or WP_079258089.1 or WP_079259063.1 or WP_079259299.1 | -
ACOAD2f: Acyl-CoA dehydrogenase (hexanoyl-CoA) | FAD + Hexanoyl-CoA (n-C6:0CoA) ⇌ FADH2 + Trans-Hex-2-enoyl-CoA | cytosol | 1.3.99.3 | WP_069860326.1 or WP_069867503.1 or WP_069871358.1 or WP_079256078.1 or WP_079257894.1 or WP_079258295.1 or WP_079260733.1 | -
ECOAH2: 3-hydroxyacyl-CoA dehydratase (3-hydroxyhexanoyl-CoA) | (S)-3-Hydroxyhexanoyl-CoA ⇌ H2O + Trans-Hex-2-enoyl-CoA | cytosol | 4.2.1.74 | WP_069864913.1 or WP_069865074.1 or WP_069871492.1 or WP_069873458.1 or WP_079255926.1 or WP_079257170.1 or WP_079258089.1 or WP_079259063.1 or WP_079259299.1 | -
ACOAD3f: Acyl-CoA dehydrogenase (octanoyl-CoA) | FAD + Octanoyl-CoA (n-C8:0CoA) ⇌ FADH2 + Trans-Oct-2-enoyl-CoA | cytosol | 1.3.99.3 | WP_069860326.1 or WP_069871358.1 or WP_079256078.1 or WP_079257894.1 or WP_079258295.1 or WP_079260733.1 | -
ECOAH3: 3-hydroxyacyl-CoA dehydratase (3-hydroxyoctanoyl-CoA) | (S)-3-Hydroxyoctanoyl-CoA ⇌ H2O + Trans-Oct-2-enoyl-CoA | cytosol | 4.2.1.74 | WP_069864913.1 or WP_069865074.1 or WP_069871492.1 or WP_069873458.1 or WP_079255926.1 or WP_079257170.1 or WP_079258089.1 or WP_079259063.1 or WP_079259299.1 | -
ACOAD5f: Acyl-CoA dehydrogenase (dodecanoyl-CoA) | Dodecanoyl-CoA (n-C12:0CoA) + FAD → Trans-Dodec-2-enoyl-CoA + FADH2 | cytosol | 1.3.99.3 | WP_069860326.1 or WP_069871358.1 or WP_079256078.1 or WP_079257894.1 or WP_079258295.1 or WP_079260733.1 | -
ECOAH5: 3-hydroxyacyl-CoA dehydratase (3-hydroxydodecanoyl-CoA) | (S)-3-Hydroxydodecanoyl-CoA ⇌ Trans-Dodec-2-enoyl-CoA + H2O | cytosol | 4.2.1.74 | WP_069864913.1 or WP_069865074.1 or WP_069871492.1 or WP_079255926.1 or WP_079258089.1 or WP_079259063.1 or WP_079259299.1 | -
ACOAD6f: Acyl-CoA dehydrogenase (tetradecanoyl-CoA) | FAD + Tetradecanoyl-CoA (n-C14:0CoA) ⇌ FADH2 + Trans-Tetradec-2-enoyl-CoA | cytosol | 1.3.99.3 | WP_069860326.1 or WP_069871358.1 or WP_079256078.1 or WP_079257894.1 or WP_079258295.1 or WP_079260733.1 | -
CTECOAI6: 3-cis-2-trans-enoyl-CoA isomerase | Tetradecenoyl-CoA (n-C14:1CoA) ⇌ Trans-Tetradec-2-enoyl-CoA | cytosol | 5.3.3.8 | WP_069864913.1 or WP_069865074.1 or WP_069871492.1 or WP_079255926.1 or WP_079258089.1 or WP_079259063.1 or WP_079259299.1 | -
ECOAH6: 3-hydroxyacyl-CoA dehydratase (3-hydroxytetradecanoyl-CoA) | (S)-3-Hydroxytetradecanoyl-CoA ⇌ H2O + Trans-Tetradec-2-enoyl-CoA | cytosol | 4.2.1.74 | WP_069864913.1 or WP_069865074.1 or WP_069871492.1 or WP_069873458.1 or WP_079255926.1 or WP_079257170.1 or WP_079258089.1 or WP_079259063.1 or WP_079259299.1 | -
ACOAD8f: Acyl-CoA dehydrogenase (octadecanoyl-CoA) | FAD + Stearoyl-CoA (n-C18:0CoA) ⇌ FADH2 + Trans-Octadec-2-enoyl-CoA | cytosol | - | WP_069860326.1 or WP_069871358.1 or WP_079256078.1 or WP_079257894.1 or WP_079258295.1 or WP_079260733.1 | -
CTECOAI8: 3-cis-2-trans-enoyl-CoA isomerase | Octadecenoyl-CoA (n-C18:1CoA) ⇌ Trans-Octadec-2-enoyl-CoA | cytosol | 5.3.3.8 | WP_069864913.1 or WP_069865074.1 or WP_069871492.1 or WP_079255926.1 or WP_079258089.1 or WP_079259063.1 or WP_079259299.1 | -
ECOAH8: 3-hydroxyacyl-CoA dehydratase (3-hydroxyoctadecanoyl-CoA) | (S)-3-Hydroxyoctadecanoyl-CoA ⇌ H2O + Trans-Octadec-2-enoyl-CoA | cytosol | 4.2.1.134 | WP_069864913.1 or WP_069865074.1 or WP_069871492.1 or WP_079255926.1 or WP_079258089.1 or WP_079259063.1 or WP_079259299.1 | -
CTECOAI7: 3-cis-2-trans-enoyl-CoA isomerase | Hexadecenoyl-CoA (n-C16:1CoA) ⇌ Trans-Hexadec-2-enoyl-CoA | cytosol | 5.3.3.8 | WP_069864913.1 or WP_069865074.1 or WP_069871492.1 or WP_079255926.1 or WP_079258089.1 or WP_079259063.1 or WP_079259299.1 | -
ACOAD7f: Acyl-CoA dehydrogenase (hexadecanoyl-CoA) | FAD + Palmitoyl-CoA (n-C16:0CoA) ⇌ FADH2 + Trans-Hexadec-2-enoyl-CoA | cytosol | 1.3.99.3 | WP_069860326.1 or WP_069871358.1 or WP_079256078.1 or WP_079257894.1 or WP_079258295.1 or WP_079260733.1 | -
ECOAH7: 3-hydroxyacyl-CoA dehydratase (3-hydroxyhexadecanoyl-CoA) | (S)-3-Hydroxyhexadecanoyl-CoA ⇌ H2O + Trans-Hexadec-2-enoyl-CoA | cytosol | 4.2.1.74 | WP_069864913.1 or WP_069865074.1 or WP_069871492.1 or WP_069873458.1 or WP_079255926.1 or WP_079257170.1 or WP_079258089.1 or WP_079259063.1 or WP_079259299.1 | -
ACACT1r: Acetyl-CoA C-acetyltransferase | 2 Acetyl-CoA ⇌ Acetoacetyl-CoA + CoA | cytosol | 2.3.1.9 | WP_069866784.1 or WP_069867186.1 or WP_069872435.1 or WP_079257417.1 or WP_079257550.1 or WP_079257911.1 or WP_079258619.1 | -
HACD1: 3-hydroxyacyl-CoA dehydrogenase (acetoacetyl-CoA) | Acetoacetyl-CoA + H+ + NADH ⇌ (S)-3-Hydroxybutanoyl-CoA + NAD+ | cytosol | 1.1.1.35 | WP_079259299.1 or WP_079260669.1 | -
HACD1i: 3-hydroxyacyl-CoA dehydrogenase (acetoacetyl-CoA) | (S)-3-Hydroxybutanoyl-CoA + NAD+ → Acetoacetyl-CoA + H+ + NADH | cytosol | 1.1.1.35 | WP_079259299.1 | -
KAT1: 3-ketoacyl-CoA thiolase | Acetoacetyl-CoA + CoA → 2 Acetyl-CoA | cytosol | 2.3.1.9 | WP_069867186.1 or WP_079257911.1 | -
ACACT2r: Acetyl-CoA C-acyltransferase (butanoyl-CoA) (r) | Acetyl-CoA + Butanoyl-CoA ⇌ 3-Oxohexanoyl-CoA + CoA | cytosol | 2.3.1.9 | WP_069867186.1 or WP_069872435.1 or WP_079257417.1 or WP_079257911.1 | -
HACD2: 3-hydroxyacyl-CoA dehydrogenase (3-oxohexanoyl-CoA) | 3-Oxohexanoyl-CoA + H+ + NADH ⇌ (S)-3-Hydroxyhexanoyl-CoA + NAD+ | cytosol | 1.1.1.35 | WP_079259299.1 or WP_079260669.1 | -
HACD2i: 3-hydroxyacyl-CoA dehydrogenase (3-oxohexanoyl-CoA) | (S)-3-Hydroxyhexanoyl-CoA + NAD+ → 3-Oxohexanoyl-CoA + H+ + NADH | cytosol | 1.1.1.35 | WP_079259299.1 | -
ACACT3r: Acetyl-CoA C-acyltransferase (hexanoyl-CoA) (r) | Acetyl-CoA + Hexanoyl-CoA (n-C6:0CoA) ⇌ 3-Oxooctanoyl-CoA + CoA | cytosol | 2.3.1.9 | WP_069867186.1 or WP_069872435.1 or WP_079257417.1 or WP_079257911.1 | -
HACD3: 3-hydroxyacyl-CoA dehydrogenase (3-oxooctanoyl-CoA) | 3-Oxooctanoyl-CoA + H+ + NADH ⇌ (S)-3-Hydroxyoctanoyl-CoA + NAD+ | cytosol | 1.1.1.35 | WP_079259299.1 or WP_079260669.1 | -
HACD3i: 3-hydroxyacyl-CoA dehydrogenase (3-oxooctanoyl-CoA) | (S)-3-Hydroxyoctanoyl-CoA + NAD+ → 3-Oxooctanoyl-CoA + H+ + NADH | cytosol | 1.1.1.35 | WP_079259299.1 | -
ACACT4r: Acetyl-CoA C-acyltransferase (octanoyl-CoA) (r) | Acetyl-CoA + Octanoyl-CoA (n-C8:0CoA) ⇌ 3-Oxodecanoyl-CoA + CoA | cytosol | 2.3.1.9 | WP_069867186.1 or WP_069872435.1 or WP_079257417.1 or WP_079257911.1 | -
HACD4: 3-hydroxyacyl-CoA dehydrogenase (3-oxodecanoyl-CoA) | 3-Oxodecanoyl-CoA + H+ + NADH ⇌ (S)-3-Hydroxydecanoyl-CoA + NAD+ | cytosol | 1.1.1.35 | WP_079259299.1 or WP_079260669.1 | -
ECOAH4: 3-hydroxyacyl-CoA dehydratase (3-hydroxydecanoyl-CoA) | (S)-3-Hydroxydecanoyl-CoA ⇌ Trans-Dec-2-enoyl-CoA + H2O | cytosol | 4.2.1.74 | WP_069864913.1 or WP_069865074.1 or WP_069871492.1 or WP_069873458.1 or WP_079255926.1 or WP_079257170.1 or WP_079258089.1 or WP_079259063.1 or WP_079259299.1 | -
ACOAD4f: Acyl-CoA dehydrogenase (decanoyl-CoA) | Decanoyl-CoA (n-C10:0CoA) + FAD ⇌ Trans-Dec-2-enoyl-CoA + FADH2 | cytosol | 1.3.99.3 | WP_069860326.1 or WP_069871358.1 or WP_079256078.1 or WP_079257894.1 or WP_079258295.1 or WP_079260733.1 | -
HACD4i: 3-hydroxyacyl-CoA dehydrogenase (3-oxodecanoyl-CoA) | (S)-3-Hydroxydecanoyl-CoA + NAD+ → 3-Oxodecanoyl-CoA + H+ + NADH | cytosol | 1.1.1.35 | WP_079259299.1 | -
ACACT6r: Acetyl-CoA C-acyltransferase (dodecanoyl-CoA) (r) | Acetyl-CoA + Dodecanoyl-CoA (n-C12:0CoA) ⇌ 3-Oxotetradecanoyl-CoA + CoA | cytosol | 2.3.1.9 | WP_069867186.1 or WP_069872435.1 or WP_079257417.1 or WP_079257911.1 | -
HACD6: 3-hydroxyacyl-CoA dehydrogenase (3-oxotetradecanoyl-CoA) | 3-Oxotetradecanoyl-CoA + H+ + NADH ⇌ (S)-3-Hydroxytetradecanoyl-CoA + NAD+ | cytosol | 1.1.1.35 | WP_079259299.1 or WP_079260669.1 | -
HACD6i: 3-hydroxyacyl-CoA dehydrogenase (3-oxotetradecanoyl-CoA) | (S)-3-Hydroxytetradecanoyl-CoA + NAD+ → 3-Oxotetradecanoyl-CoA + H+ + NADH | cytosol | 1.1.1.35 | WP_079259299.1 | -
ACACT7r: Acetyl-CoA C-acyltransferase (tetradecanoyl-CoA) (r) | Acetyl-CoA + Tetradecanoyl-CoA (n-C14:0CoA) ⇌ 3-Oxohexadecanoyl-CoA + CoA | cytosol | 2.3.1.9 | WP_069867186.1 or WP_069872435.1 or WP_079257417.1 or WP_079257911.1 | -
HACD7: 3-hydroxyacyl-CoA dehydrogenase (3-oxohexadecanoyl-CoA) | 3-Oxohexadecanoyl-CoA + H+ + NADH ⇌ (S)-3-Hydroxyhexadecanoyl-CoA + NAD+ | cytosol | 1.1.1.35 | WP_079259299.1 or WP_079260669.1 | -
HACD7i: 3-hydroxyacyl-CoA dehydrogenase (3-oxohexadecanoyl-CoA) | (S)-3-Hydroxyhexadecanoyl-CoA + NAD+ → 3-Oxohexadecanoyl-CoA + H+ + NADH | cytosol | 1.1.1.35 | WP_079259299.1 | -
ACACT8r: Acetyl-CoA acyltransferase (hexadecanoyl-CoA), (r) | 3-Oxooctadecanoyl-CoA + CoA ⇌ Acetyl-CoA + Palmitoyl-CoA (n-C16:0CoA) | cytosol | - | WP_069867186.1 or WP_069872435.1 or WP_079257417.1 or WP_079257911.1 | -
ACCOAC: Acetyl-CoA carboxylase | Acetyl-CoA + ATP + Bicarbonate → ADP + H+ + Malonyl-CoA + Phosphate | cytosol | 6.4.1.2 | WP_079257109.1 and WP_079257930.1 | -
MCOATA: Malonyl-CoA-ACP transacylase | Acyl carrier protein + Malonyl-CoA ⇌ CoA + Malonyl-[acyl-carrier protein] | cytosol | 2.3.1.86 | WP_069866213.1 or WP_079257682.1 or WP_079257788.1 | -
KAS14: Beta-ketoacyl-ACP synthase | Acetyl-ACP + H+ + Malonyl-[acyl-carrier protein] → Acyl carrier protein + Acetoacetyl-ACP + CO2 | cytosol | 2.3.1.86 | WP_069866209.1 or WP_069867801.1 or WP_079256833.1 or WP_079257796.1 or WP_087684314.1 | -
ACOATA: Acetyl-CoA ACP transacylase | Acyl carrier protein + Acetyl-CoA ⇌ Acetyl-ACP + CoA | cytosol | 2.3.1.86 | WP_069866209.1 or WP_069867801.1 or WP_079256833.1 or WP_079258960.1 or WP_087684314.1 or (WP_020871038.1 and WP_079256833.1) or (WP_020871038.1 and WP_079258960.1) or (WP_069867802.1 and WP_079256833.1) | -
KAS15: Beta-ketoacyl-ACP synthase (2) | Acetyl-CoA + H+ + Malonyl-[acyl-carrier protein] → Acetoacetyl-ACP + CO2 + CoA | cytosol | 2.3.1.180 | WP_069866209.1 or WP_069867801.1 or WP_079256833.1 or WP_079258960.1 | -
KAS16: 3-hydroxy-myristoyl-ACP synthesis | Dodecanoyl-ACP (n-C12:0ACP) + 2 H+ + Malonyl-[acyl-carrier protein] + NADPH → (R)-3-Hydroxytetradecanoyl-[acyl-carrier protein] + Acyl carrier protein + CO2 + NADP+ | cytosol | - | WP_069866209.1 and WP_079259256.1 | -
MACPD: Malonyl-ACP decarboxylase | H+ + Malonyl-[acyl-carrier protein] → Acetyl-ACP + CO2 | cytosol | 4.1.1.87 | WP_069866209.1 or WP_069867801.1 or WP_079256833.1 | -
ACACT5r: Acetyl-CoA C-acyltransferase (decanoyl-CoA) (r) | 3-Oxododecanoyl-CoA + CoA → Acetyl-CoA + Decanoyl-CoA (n-C10:0CoA) | cytosol | 2.3.1.9 | WP_069867186.1 or WP_069872435.1 or WP_079257417.1 or WP_079257911.1 | -
CDAPPA_EC: CDP-Diacylglycerol pyrophostatase (Ecoli) | H2O + 0.02 CDPdiacylglycerol (E coli) → CMP + 2 H+ + 0.02 Phosphatidate (E.coli) | cytosol | - | - | -
DASYN_EC: CDP-Diacylglycerol synthetase (Ecoli) | CTP + H+ + 0.02 Phosphatidate (E.coli) ⇌ Diphosphate + 0.02 CDPdiacylglycerol (E coli) | cytosol | - | WP_087684434.1 | -
HACD5: 3-hydroxyacyl-CoA dehydrogenase (3-oxododecanoyl-CoA) | 3-Oxododecanoyl-CoA + H+ + NADH ⇌ (S)-3-Hydroxydodecanoyl-CoA + NAD+ | cytosol | 1.1.1.35 | WP_079259299.1 or WP_079260669.1 | -
HACD5i: 3-hydroxyacyl-CoA dehydrogenase (3-oxododecanoyl-CoA) | (S)-3-Hydroxydodecanoyl-CoA + NAD+ → 3-Oxododecanoyl-CoA + H+ + NADH | cytosol | 1.1.1.35 | WP_079259299.1 | -
HACD8: 3-hydroxyacyl-CoA dehydrogenase (3-oxooctadecanoyl-CoA), peroxisomal | 3-Oxooctadecanoyl-CoA + H+ + NADH ⇌ (S)-3-Hydroxyoctadecanoyl-CoA + NAD+ | cytosol | 1.1.1.35 | WP_079259299.1 or WP_079260669.1 | -
HACD8i: 3-hydroxyacyl-CoA dehydrogenase (3-oxooctadecanoyl-CoA) | (S)-3-Hydroxyoctadecanoyl-CoA + NAD+ → 3-Oxooctadecanoyl-CoA + H+ + NADH | cytosol | 1.1.1.35 | WP_079259299.1 | -

Genes: WP_069866784.1, WP_069867186.1, WP_069872435.1, WP_079257417.1, WP_079257550.1, WP_079257911.1, WP_079258619.1, WP_079257109.1, WP_079257930.1, WP_069860326.1, WP_069867503.1, WP_069871358.1, WP_079256078.1, WP_079257894.1, WP_079258295.1, WP_079260733.1, WP_069866209.1, WP_069867801.1, WP_079256833.1, WP_079258960.1, WP_087684314.1, WP_020871038.1, WP_069867802.1, WP_069864913.1, WP_069865074.1, WP_069871492.1, WP_079255926.1, WP_079258089.1, WP_079259063.1, WP_079259299.1, WP_087684434.1, WP_069873458.1, WP_079257170.1, WP_079260669.1, WP_079257796.1, WP_079259256.1, WP_069866213.1, WP_079257682.1, WP_079257788.1